# Naphthalene degradation - Roseimicrobium sp. ORNL1
KEGG pathway roo00626
Organism: Roseimicrobium sp. ORNL1 (Prokaryotes > Bacteria > Verrucomicrobiota > Roseimicrobium)
Genes are placed on KEGG's reference pathway by orthology. The organism may not use every step.
Class: Metabolism > Xenobiotics biodegradation and metabolism

## Reactions
  1-Hydroxymethylnaphthalene => 1-Naphthaldehyde. 1-Hydroxymethylnaphthalene + NAD+ <=> 1-Naphthaldehyde + NADH + H+ (R06917, EC 1.1.1.1). Catalysed by alcohol dehydrogenase, propanol-preferring: G5S37_12300, G5S37_12780.
  (2-Naphthyl)methanol => 2-Naphthaldehyde. (2-Naphthyl)methanol + NAD+ <=> 2-Naphthaldehyde + NADH + H+ (R06927, EC 1.1.1.1). Catalysed by alcohol dehydrogenase, propanol-preferring: G5S37_12300, G5S37_12780.
